# Coenzyme metabolism > phylloquinone biosynthesis > 2-succinylbenzoate:CoA ligase (MenE)

Organism: Setaria viridis
Source: MapMan bin assignment (PLAZA 5.0)

Genes assigned to this bin (1):
- LOC117860962 (2-succinylbenzoate--CoA ligase, chloroplastic/peroxisomal)

Identifier: 7.14.4
Parent bin: Coenzyme metabolism > phylloquinone biosynthesis
